RNA processing > RNA 3'-end processing > snRNA maturation > DSP snRNA processing complex > nuclease component CPSF73-I
Helianthus annuus, MapMan bin assignment (PLAZA 5.0)

Identifier: 16.3.2.1.5
Parent bin: RNA processing > RNA 3'-end processing > snRNA maturation > DSP snRNA processing complex

Genes assigned to this bin (1):
- HanXRQChr17g0559661
